Metabolic network seed_Seed208964_1 of Pseudomonas aeruginosa (strain ATCC 15692 / DSM 22644 / CIP 104116 / JCM 14847 / LMG 12228 / 1C / PRS 101 / PAO1): one group of reactions.

- alpha,alpha-trehalose glucohydrolase (rxn00007): 2 D-glucose <=> alpha,alpha-trehalose + H2O [cytoplasm]. Genes: peg.2416
- Guanosine ribohydrolase (rxn01226): guanosine + H2O <=> D-ribose + guanine [cytoplasm]. Genes: peg.143
- Inosine ribohydrolase (rxn01299): inosine + H2O <=> D-ribose + hypoxanthine [cytoplasm]. Genes: peg.143
- cellobiose glucohydrolase (rxn00020): 2 beta-D-glucose <=> D-cellobiose + H2O [cytoplasm]. Genes: peg.1727
- Xanthosine ribohydrolase (rxn01545): xanthosine + H2O <=> D-ribose + xanthine [cytoplasm]. Genes: peg.143
- Adenosine ribohydrolase (rxn00927): adenosine + H2O <=> D-ribose + adenine [cytoplasm]. Genes: peg.143
- AMP phosphoribohydrolase (rxn00131): alpha-D-ribofuranose 5-phosphate + adenine <=> AMP + 2 H(+) + H2O [cytoplasm]. Genes: peg.3969

Group: Hydrolases: glycosylases (EC 3.2)
